Solute transport > channels > chloride anion channel (VCCN)
Quercus lobata, MapMan bin assignment (PLAZA 5.0)

Identifier: 24.3.8
Parent bin: Solute transport > channels

Genes assigned to this bin (1):
- LOC115958000 (UPF0187 protein At3g61320, chloroplastic)
